A KEGG organism pathway
Organism: Chryseobacterium suipulveris (Prokaryotes > Bacteria > Bacteroidota > Chryseobacterium)
Projected from a reference pathway through KEGG orthologs, so not all of it need apply to this organism.
Only part of this genome's gene assignments is listed here.

Genes:
- ligA (MTP09_07055): NAD-dependent DNA ligase LigA [K01972; EC 6.5.1.2]
- dnaB (MTP09_00530): replicative DNA helicase [K02314; EC 5.6.2.3]
- dnaG (MTP09_06975): DNA primase [K02316; EC 2.7.7.101]
- polA (MTP09_04445): DNA polymerase I [K02335; EC 2.7.7.7]
- dnaE (MTP09_08105): DNA polymerase III subunit alpha [K02337; EC 2.7.7.7]
- dnaN (MTP09_08880): DNA polymerase III subunit beta [K02338; EC 2.7.7.7]
- holA (MTP09_05590): DNA polymerase III subunit delta [K02340; EC 2.7.7.7]
- MTP09_07140: DNA polymerase III subunit delta' [K02341; EC 2.7.7.7]
- MTP09_01120: 3'-5' exonuclease [K02342; EC 2.7.7.7]
- MTP09_09295: 3'-5' exonuclease [K02342; EC 2.7.7.7]
- MTP09_09975: 3'-5' exonuclease [K02342; EC 2.7.7.7]
- dnaX (MTP09_07195): DNA polymerase III subunit gamma/tau [K02343; EC 2.7.7.7]
- ssb (MTP09_03795): single-strand DNA-binding protein [K03111]
- rnhA (MTP09_00535): ribonuclease HI [K03469; EC 3.1.26.4]
- MTP09_02100: ribonuclease HII [K03470; EC 3.1.26.4]

The pathway described above: DNA replication - Chryseobacterium suipulveris
KEGG pathway csup03030
Class: Genetic Information Processing > Replication and repair
